One subsystem of Alloclostridium_intestinigallinarum_corn_gapFilled_adapted (ParkinsonLab/Chicken_microbiome), a genome-scale metabolic model of Candidatus Alloclostridium intestinigallinarum: 3 reactions and 6 genes.

- H2O + L-Glutamine => NH3 + L-Glutamate in the cytosol. L-Glutamine amidohydrolase (EC 6.3.5.4), encoded by (k141_118_1289_2347 or k141_335_2318_3124 or k141_706_1549_647) and k141_901_1756_293.
- ATP + L-Aspartate + Citrulline => 2 H+ + AMP + PPi + L-Argininosuccinate in the cytosol. L-Citrulline:L-aspartate ligase (AMP-forming) (EC 6.3.4.5), encoded by k141_313_1_1047.
- L-Argininosuccinate <=> L-Arginine + Fumarate in the cytosol. 2-(Nomega-L-arginino)succinate arginine-lyase (fumarate-forming) (EC 4.3.2.1), encoded by k141_313_1149_2405.

Subsystem: L-arginine biosynthesis IV (archaebacteria)